Organism: Methanobrevibacter oralis. Proteins placed by automatic annotation (unreviewed entries).

Member: 5,6,7,8-tetrahydromethanopterin hydro-lyase (EC 4.2.1.147); 3-hexulose-6-phosphate synthase (EC 4.1.2.43). Genes: fae (MBORA_03660, A0A162FQY4)
  5,6,7,8-tetrahydromethanopterin + formaldehyde = 5,10-methylenetetrahydromethanopterin + H2O [RHEA:24678]
  D-ribulose 5-phosphate + formaldehyde = D-arabino-hex-3-ulose 6-phosphate [RHEA:25201]

Pathway: D-ribose 5-phosphate biosynthesis (carbohydrate biosynthesis) in Methanobrevibacter oralis.
